One subsystem of AGORA2 Eggerthella sinensis DSM 16107, a genome-scale metabolic model of Eggerthella sinensis DSM 16107, version 2.01: 9 reactions and 10 genes.

- D-Erythrose 4-phosphate + Water + Phosphoenolpyruvate => 2-Dehydro-3-deoxy-D-arabino-heptonate 7-phosphate + hydrogenphosphate in the cytosol. 3-deoxy-D-arabino-heptulosonate 7-phosphate synthetase (EC 4.1.2.15), encoded by unknown genes and aroF [C1876_RS09780].
- 2-Dehydro-3-deoxy-D-arabino-heptonate 7-phosphate => 3-Dehydroquinate + hydrogenphosphate in the cytosol. 3-dehydroquinate synthase (EC 4.2.3.4), encoded by aroB [C1876_RS01070].
- L-Arogenate + Oxaloacetate <=> L-aspartate + Prephenate in the cytosol. L-arogenate:2-oxoglutarate aminotransferase (EC 2.6.1.57), encoded by C1876_RS10530.
- proton + Prephenate => Carbon dioxide + Water + keto-phenylpyruvate in the cytosol. prephenate dehydratase (EC 4.2.1.51), encoded by pheA [C1876_RS04710].
- 2-Oxoglutarate + L-phenylalanine <=> L-glutamate + keto-phenylpyruvate in the cytosol. Phenylalanine Transaminase (EC 2.6.1.1, 2.6.1.42, 2.6.1.5, 2.6.1.57, 2.6.1.58, 2.6.1.9), encoded by C1876_RS10530 or (hisC [C1876_RS13285] and unknown gene).
- 3-Dehydroshikimate + proton + Nicotinamide adenine dinucleotide phosphate - reduced <=> Nicotinamide adenine dinucleotide phosphate + Shikimate in the cytosol. shikimate dehydrogenase (EC 1.1.1.25), encoded by C1876_RS01085.
- ATP + Shikimate => ADP + proton + Shikimate 5-phosphate in the cytosol. shikimate kinase (EC 2.7.1.71), encoded by C1876_RS01075 or C1876_RS02135.
- Phosphoenolpyruvate + Shikimate 5-phosphate <=> 5-O-(1-Carboxyvinyl)-3-phosphoshikimate + hydrogenphosphate in the cytosol. 3-phosphoshikimate 1-carboxyvinyltransferase (EC 2.5.1.19), encoded by aroA [C1876_RS05070].
- 5-O-(1-Carboxyvinyl)-3-phosphoshikimate => chorismate + hydrogenphosphate in the cytosol. chorismate synthase (EC 4.2.3.5), encoded by aroC [C1876_RS01080].

Genes: aroC, aroF, aroB, C1876_RS10530, hisC, pheA, aroA, C1876_RS01085, C1876_RS01075, C1876_RS02135

Subsystem: Phenylalanine metabolism